# Protein modification > glycosylation > N-linked glycosylation > complex N-glycan maturation > alpha-1,4-fucosyltransferase

Organism: Oryza sativa Japonica Group
Source: MapMan bin assignment (MapMan store resource 541)

Genes assigned to this bin (2):
- LOC4351626 (alpha-(1,4)-fucosyltransferase)
- LOC9270041 (alpha-(1,4)-fucosyltransferase)

Identifier: 18.1.1.6.10
Parent bin: Protein modification > glycosylation > N-linked glycosylation > complex N-glycan maturation
